Corynebacterium-Pseudopelargi (paromita98/RECONSTRUCTION-OF-GENOME-SCALE-METABOLIC-MODEL): nitric oxide biosynthesis I (plants)
Organism: Corynebacterium pseudopelargi
4 reactions.

- 3 O2 + NADPH + 2 L-Arginine => 2 H2O + H+ + NADP + 2 Citrulline + 2 NO in the cytosol. L-Arginine,NADPH:oxygen oxidoreductase (nitric-oxide-forming) (EC 1.14.13.39), no gene assigned.
- H+ + O2 + NADPH + L-Arginine => H2O + NADP + N-(omega)-Hydroxyarginine in the cytosol. L-Arginine,NADPH:oxygen oxidoreductase (N-(omega)-hydroxyarginine-forming) (EC 1.14.13.39), no gene assigned. MetaNetX MNXR106582.
- 2 O2 + NADPH + 2 N-(omega)-Hydroxyarginine => 2 H2O + H+ + NADP + 2 Citrulline + 2 NO in the cytosol. N-(omega)-Hydroxyarginine,NADPH:oxygen oxidoreductase (EC 1.14.13.39), no gene assigned.
- H+ + 4 O2 + 3 NADPH + 2 L-Arginine => 4 H2O + 3 NADP + 2 Citrulline + 2 NO in the cytosol. L-Arginine,NADPH:oxygen oxidoreductase (nitric-oxide-forming) (EC 1.14.13.39), no gene assigned.